Pathway: Ubiquitin mediated proteolysis - Kwoniella pini
KEGG pathway kpin04120
Organism: Kwoniella pini (Eukaryotes > Fungi > Basidiomycetes > Tremellomycetes)
Genes are placed on KEGG's reference pathway by orthology. The organism may not use every step.
Class: Genetic Information Processing > Folding, sorting and degradation

Protein ubiquitination plays an important role in eukaryotic cellular processes. It mainly functions as a signal for 26S proteasome dependent protein degradation. The addition of ubiquitin to proteins being degraded is performed by a reaction cascade consisting of three enzymes, named E1 (ubiquitin activating enzyme), E2 (ubiquitin conjugating enzyme), and E3 (ubiquitin ligase). Each E3 has specificity to its substrate, or proteins to be targeted by ubiquitination. Many E3s are discovered in eukaryotes and they are classified into four types: HECT type, U-box type, single RING-finger type, and multi-subunit RING-finger type. Multi-subunit RING-finger E3s are exemplified by cullin-Rbx E3s and APC/C. They consist of a RING-finger-containing subunit (RBX1 or RBX2) that functions to bind E2s, a scaffold-like cullin molecule, adaptor proteins, and a target recognizing subunit that binds substrates.

Genes
I206_100971 (30168724): (RefSeq) polyubiquitin [K08770]
I206_104004 (30172791): (RefSeq) ubiquitin-60S ribosomal protein L40 [K02927]
I206_104682 (30170589): (RefSeq) ubiquitin-40S ribosomal protein S27a [K02977]
I206_104313 (30172479): (RefSeq) uncharacterized protein [K03178; EC 6.2.1.45]
I206_105045 (30170954): (RefSeq) uncharacterized protein [K10684; EC 6.2.1.45]
I206_106959 (30173868): (RefSeq) uncharacterized protein [K10685; EC 6.2.1.45]
I206_106681 (30175799): (RefSeq) uncharacterized protein [K10686; EC 6.2.1.64]
I206_106368 (30175540): (RefSeq) ubiquitin-conjugating enzyme E2 2 [K10573; EC 2.3.2.23]
I206_107125 (30173700): (RefSeq) ubiquitin-conjugating enzyme E2 4 [K06689; EC 2.3.2.23]
[EC:2.3.2.23]
I206_101369 (30175031): (RefSeq) uncharacterized protein [K10575; EC 2.3.2.23]
I206_105475 (96955761): (RefSeq) uncharacterized protein [K04555; EC 2.3.2.23]
I206_101881 (30175397): (RefSeq) ubiquitin-conjugating enzyme E2 8 [K10576; EC 2.3.2.23]
I206_105994 (30173186): (RefSeq) uncharacterized protein [K10577]
I206_105498 (30171968): (RefSeq) uncharacterized protein [K10578; EC 2.3.2.23]
I206_106804 (30174017): (RefSeq) uncharacterized protein [K04554; EC 2.3.2.23]
I206_102380 (30171096): (RefSeq) uncharacterized protein [K04649; EC 2.3.2.23]
I206_101914 (30175364): (RefSeq) uncharacterized protein [K10579; EC 2.3.2.34]
I206_105607 (30171862): (RefSeq) ubiquitin-conjugating enzyme E2 N [K10580; EC 2.3.2.23]
I206_104885 (30170794): (RefSeq) uncharacterized protein [K10583; EC 2.3.2.23]
I206_105612 (30171857): (RefSeq) uncharacterized protein [K10688; EC 2.3.2.23, 2.3.2.25]
I206_101931 (30175347): (RefSeq) uncharacterized protein [K10589; EC 2.3.2.26]
